Organism: Moellerella wisconsensis ATCC 35017. Proteins placed by automatic annotation (unreviewed entries).

Sub-pathway: (R)-lactate from methylglyoxal
Step 1 of 2: lactoylglutathione lyase (EC 4.4.1.5). Genes: M992_2157 (A0A0N0Z7D5)
  (R)-S-lactoylglutathione = methylglyoxal + glutathione [RHEA:19069]
Step 2 of 2: hydroxyacylglutathione hydrolase (EC 3.1.2.6). Genes: gloB (M992_1124, A0A0N0IB25)
  an S-(2-hydroxyacyl)glutathione + H2O = a 2-hydroxy carboxylate + glutathione + H(+) [RHEA:21864]

Pathway: methylglyoxal degradation (secondary metabolite metabolism) in Moellerella wisconsensis ATCC 35017.
